flavonoid di-C-glucosylation

Organism: Zea mays B97
Source: MaizeGDB_E2P2_B97 E2P2 pathway table (computationally predicted pathway/genome database)

Identifier: PWY-7897
Pathway class: Flavonoid Biosynthesis
Expected taxonomic range: Magnoliopsida
Expected taxonomic range: Magnoliopsida
References: PMID 28370711, 26462718

Summary (from the reference record of this pathway):
General Background Most flavonoid glycosides are O-glycosides, in which the sugar is linked to the flavonoid skeleton by an oxygen atom. In C-glycossylated flavonoids the anomeric carbon of the sugar is directly bound to an aromatic ring carbon through a C-C bond [PMID 17404902, 16305533]. Unlike the O-glycosidic bonds, C-glycosidic bonds are resistant to acid hydrolysis and glycosidase cleavage, and thus exhibit different properties from other glycosides [PMID 26462718]. C-glycosylated compounds occur in many plants, including species of bryophytes, pteridophytes, gymnosperms, and angiosperms. In addition, C-glycosides of flavonoids have been found in many plants. For example, citrus plants contain a large amount of C-glycosylflavonoids in their fruits and leaves, including both mono- and di-C-glucosides [PMID 11397442, 17960080]. C-glycosylated flavonoids are known to have medicinal properties, including antioxidant, antitumor, hepatoprotective, antidiabetic, and anti-inflammatory activities, indicating the potential health benefits of these compounds [PMID 26462718]. About This Pathway The enzymes that form the C-C bond of C-glycosylated compounds are known as C-glycosyltransferases (CGTs). Several CGT genes were identified from citrus trees, including Citrus clementina (clementine), Citrus hanaju, Citrus japonica (Kumquat), Citrus sinensis (navel orange), Citrus trifoliata (trifoliate orange), and Citrus unshiu (satsuma mandarin). The enzymes were more than 95% identical to each other, and 48% and 44% identical to the enzymes from rice and buckwheat, respectively [PMID 28370711]. The genes from Citrus japonica and Citrus unshiu were recombinantly expressed and purified and their activity was studied in detail. Both enzymes could act on the open-circular form of the flavanone 2-hydroxynaringenin. While the product of this glycosylation can undergo dehydration to form vitexin and isovitexin (probably due to the activity of an uncharacterized enzyme), it could also be C-glucosylated again. The second glycosylation also requires the open circular form of the substrate, as the enzyme does not act on vitexin and isovitexin. The product of this second glucosylation can also undergo dehydration, forming vicenin-2. The results indicate that the citrus CGT is able to catalyze both the first C-glucosylation and the successive second C-glucosylation of flavonoids [PMID 28370711]. In addition to its activity against the open circular forms of 2-hydroxyflavanones such as 2-hydroxynaringenin and 2,5,7-trihydroxyflavanone, the enzyme was also active against flavonoids having 2',4',6'-trihydroxyacetophenone-like structures such as phloretin, 2,4,6-trihydroxybenzophenone, 2',4',6'-trihydroxyacetophenone, 2,4,6-trihydroxybenzaldehyde, and maclurin, although with 2',4',6'-trihydroxyacetophenone, 2,4,6-trihydroxybenzaldehyde, and maclurin the enzyme formed only mono-C-glucosides. UDP-xylose could be used as an alternative sugar donor [PMID 28370711]. The enzyme did not act on compounds without the 2',4',6'-trihydroxyacetophenone structure, such as (2S)-naringenin, apigenin, quercetin, isoliquiritigenin, n-propyl gallate, and 2,4'-dihydroxyacetophenone [PMID 28370711].

Steps:
1. 4-coumarate + coenzyme A + ATP => (E)-4-coumaroyl-CoA + AMP + diphosphate (EC 6.2.1.12; 4-COUMARATE--COA-LIGASE-RXN)
   enzyme: 4-coumarate--CoA ligase, encoded by Zm00018ab002530, Zm00018ab004510, Zm00018ab042760, Zm00018ab051490, Zm00018ab184630, Zm00018ab195270, Zm00018ab242980, Zm00018ab312860, Zm00018ab407540, Zm00018ab422200
2. 3 H+ + (E)-4-coumaroyl-CoA + 3 malonyl-CoA => naringenin chalcone + 3 CO2 + 4 coenzyme A (EC 2.3.1.74; NARINGENIN-CHALCONE-SYNTHASE-RXN)
   enzyme: chalcone synthase, encoded by Zm00018ab047980, Zm00018ab116320, Zm00018ab119170, Zm00018ab205690, Zm00018ab207650, Zm00018ab230100
3. naringenin chalcone => (2S)-naringenin (EC 5.5.1.6; APIGNAR-RXN)
   enzyme: chalcone isomerase, encoded by Zm00018ab064760, Zm00018ab110210, Zm00018ab167510, Zm00018ab169330, Zm00018ab200590, Zm00018ab220060, Zm00018ab248340, Zm00018ab267930, Zm00018ab391440
4. (2S)-naringenin + a reduced [NADPH-hemoprotein reductase] + dioxygen => 2-hydroxynaringenin + an oxidized [NADPH-hemoprotein reductase] + H2O + H+ (EC 1.14.14.162; RXN-14069)
   no enzyme is linked to this step in the database
5. 2-hydroxynaringenin <=> dibenzoylmethane (RXN-11684; spontaneous)
6. UDP-α-D-glucose + dibenzoylmethane => 3-C-glucosyl-2,4,4',6-tetrahydroxydibenzoylmethane + UDP + H+ (EC 2.4.1.360; RXN-11685)
   no enzyme is linked to this step in the database
7. UDP-α-D-glucose + 3-C-glucosyl-2,4,4',6-tetrahydroxydibenzoylmethane => 3,5-di-C-glucosyl-2,4,4',6-tetrahydroxydibenzoylmethane + UDP + H+ (EC 2.4.1.-; RXN-18727)
   no enzyme is linked to this step in the database
8. 3,5-di-C-glucosyl-2,4,4',6-tetrahydroxydibenzoylmethane => vicenin-2 + H2O (EC 4.2.1.M14; RXN-18730)
   no enzyme is linked to this step in the database
9. 3-C-glucosyl-2,4,4',6-tetrahydroxydibenzoylmethane => vitexin + H2O (EC 4.2.1.M14; RXN-11686)
   no enzyme is linked to this step in the database
   follows step 6
10. 3-C-glucosyl-2,4,4',6-tetrahydroxydibenzoylmethane => isovitexin + H2O (EC 4.2.1.M14; RXN-14076)
   no enzyme is linked to this step in the database
   follows step 6
11. 3-C-glucosyl-2,4,4',6-tetrahydroxydibenzoylmethane <=> 6-C-glucosyl-2-hydroxynaringenin (RXN-18753; spontaneous)
   follows step 6
12. (E)-4-coumaroyl-CoA + NADPH + H+ => dihydro-4-coumaroyl-CoA + NADP+ (EC 1.3.1.117; RXN-11467)
   no enzyme is linked to this step in the database
   follows step 1
13. dihydro-4-coumaroyl-CoA + 3 malonyl-CoA + 3 H+ => phloretin + 4 coenzyme A + 3 CO2 (EC 2.3.1.74; RXN-11468)
   enzyme: chalcone synthase, encoded by Zm00018ab047980, Zm00018ab116320, Zm00018ab119170, Zm00018ab205690, Zm00018ab207650, Zm00018ab230100
14. UDP-α-D-glucose + phloretin => nothofagin + UDP + H+ (EC 2.4.1.360; RXN-18724)
   no enzyme is linked to this step in the database
15. UDP-α-D-glucose + nothofagin => 3',5'-di-C-glucosylphloretin + UDP + H+ (EC 2.4.1.-; RXN-18725)
   no enzyme is linked to this step in the database

Genes (25): Zm00018ab002530, Zm00018ab004510, Zm00018ab042760, Zm00018ab051490, Zm00018ab184630, Zm00018ab195270, Zm00018ab242980, Zm00018ab312860, Zm00018ab407540, Zm00018ab422200, Zm00018ab047980, Zm00018ab116320, Zm00018ab119170, Zm00018ab205690, Zm00018ab207650, Zm00018ab230100, Zm00018ab064760, Zm00018ab110210, Zm00018ab167510, Zm00018ab169330, Zm00018ab200590, Zm00018ab220060, Zm00018ab248340, Zm00018ab267930, Zm00018ab391440
